L-lysine biosynthesis via DAP pathway in Collinsella acetigenes

Class: Amino-acid biosynthesis. Proteins placed by automatic annotation (unreviewed entries).

Sub-pathway: (S)-tetrahydrodipicolinate from L-aspartate
Step 1 of 4: aspartate kinase (EC 2.7.2.4). Genes: HF320_01185 (A0A7X9YHM6)
  L-aspartate + ATP = 4-phospho-L-aspartate + ADP [RHEA:23776]
Step 2 of 4: aspartate-semialdehyde dehydrogenase (EC 1.2.1.11). Genes: asd (HF320_01190, A0A7X9YI84)
  L-aspartate 4-semialdehyde + phosphate + NADP(+) = 4-phospho-L-aspartate + NADPH + H(+) [RHEA:24284]
Step 3 of 4: 4-hydroxy-tetrahydrodipicolinate synthase (EC 4.3.3.7). Genes: dapA (HF320_06675, A0A7X9UCS1)
  L-aspartate 4-semialdehyde + pyruvate = (2S,4S)-4-hydroxy-2,3,4,5-tetrahydrodipicolinate + H2O + H(+) [RHEA:34171]
Step 4 of 4: 4-hydroxy-tetrahydrodipicolinate reductase (EC 1.17.1.8). Genes: dapB (HF320_06680, A0A7X9UCJ9)
  (S)-2,3,4,5-tetrahydrodipicolinate + NAD(+) + H2O = (2S,4S)-4-hydroxy-2,3,4,5-tetrahydrodipicolinate + NADH + H(+) [RHEA:35323]
  (S)-2,3,4,5-tetrahydrodipicolinate + NADP(+) + H2O = (2S,4S)-4-hydroxy-2,3,4,5-tetrahydrodipicolinate + NADPH + H(+) [RHEA:35331]
